A KEGG organism pathway
Organism: Felis catus (domestic cat) (Eukaryotes > Animals > Mammals > Carnivora)
Derived from the reference map by orthology, which does not show that the pathway is active here.

Interactions and regulation (reference wiring, genes placed by orthology)
- GDP binds HRAS group (HRAS, KRAS, NRAS, MRAS, RRAS, RRAS2).
- NF1 activates HRAS group.
- HRAS group activates RASSF1, RASSF5, TIAM1, PIK3CD group (PIK3CD, PIK3CB, PIK3CA, PIK3R1, PIK3R3, PIK3R2), AFDN, RAF1, RALGDS/102899245 [RALGDS], RGL1, RGL2, PLCE1, RIN1 and RALBP1.
- HRAS group inhibits BRAP and RAPGEF5.
- RASSF5 activates STK4.
- RASSF1 activates STK4 and TIAM1.
- RASSF1 binds RASSF5.
- STK4 binds STK4.
- TIAM1 activates RAC1/RAC2/RAC3.
- RAC1/RAC2/RAC3 activates PAK1 group (PAK1, PAK2, PAK3, PAK4, PAK5, PAK6) and RHOA.
- PIK3CD group activates RAC1/RAC2/RAC3.
- PIK3CD group activates Phosphatidylinositol-3,4,5-trisphosphate.
- Phosphatidylinositol-3,4,5-trisphosphate activates TIAM1 and AKT1/AKT3/AKT2.
- AKT1/AKT3/AKT2 activates IKBKG/CHUK/IKBKB.
- AKT1/AKT3/AKT2 inhibits BAD and RALGAPA1/RALGAPA2/RALGAPB by phosphorylation.
- AKT1/AKT3/AKT2 inhibits FOXO4.
- BAD inhibits BCL2L1.
- IKBKG/CHUK/IKBKB activates NFKB1/RELA.
- RALGAPA1/RALGAPA2/RALGAPB inhibits RALA/RALB.
- RALA/RALB activates MAPK8/MAPK10/MAPK9, EXOC2, PLD1/PLD2 and RALBP1.
- EXOC2 activates TBK1.
- TBK1 activates REL.
- RALBP1 activates CDC42 and RAC1/RAC2/RAC3.
- CDC42 activates MAPK8/MAPK10/MAPK9.
- FOXO4 activates FASLG.
- RGL2 activates RALA/RALB.
- RGL1 activates RALA/RALB.
- RALGDS/102899245 [RALGDS] activates RALA/RALB.
- RAF1 activates MAP2K1/MAP2K2 by phosphorylation.
- MAP2K1/MAP2K2 activates MAPK1/MAPK3 by phosphorylation.
- MAPK1/MAPK3 activates ADPRH group (ADPRH, PLA2G2D, PLA2G2F, PLA2G12B, PLA2G5, PLA2G3, PLA2G1B, PLA2G10, PLA2G2C, PLA2G4E, PLA2G4A, PLA2G4F, PLA2G4D, PLA2G6, PLAAT3, 101091384 [PLA2G], 101083342 [PLA2G4]), ELK1 and ETS1/ETS2.
- RAPGEF5 activates RAP1A/RAP1B.
- BRAP inhibits KSR1/KSR2.
- PLCE1 activates Diacylglycerol and D-myo-Inositol 1,4,5-trisphosphate.
- Diacylglycerol activates PRKCA/PRKCB/PRKCG.
- RALBP1 activates ARF6.
- ARF6 activates RAC1.
- RIN1 activates ABL1/ABL2 and RAB5A/RAB5B/RAB5C.
- RASA1 group (RASA1, RASA2, RASA3, RASA4B, SYNGAP1, RASAL1, RASAL2, RASAL3) activates HRAS group.
- EGF group (EGF, TGFA, FGF1, FGF2, FGF5, FGF9, FGF17, FGF6, FGF16, FGF7, FGF18, FGF4, FGF3, FGF8, FGF22, FGF10, FGF20, FGF19, FGF21, FGF23, NGF, BDNF, NTF3, NTF4, INS, IGF1, IGF2, PDGFA, PDGFB, PDGFC, PDGFD, CSF1, KITLG, FLT3LG, VEGFA, VEGFB, PGF, VEGFD, VEGFC, HGF, ANGPT1, ANGPT2, ANGPT4, EFNA5, EFNA1, EFNA3, EFNA2, EFNA4) activates EGFR group (EGFR, FGFR1, FGFR2, FGFR3, FGFR4, NGFR, NTRK1, NTRK2, INSR, IGF1R, PDGFRA, PDGFRB, CSF1R, KIT, FLT3, FLT1, FLT4, KDR, MET, TEK, EPHA2).
- EGFR group activates SHC1 group (SHC1, SHC2, SHC3, SHC4).
- SHC1 group binds GRB2.
- GRB2 binds GAB1/GAB2 and PTPN11.
- GRB2 activates SOS1/SOS2.
- SOS1/SOS2 activates HRAS group.
- 111559549 [TRBV] activates ZAP70.
- ZAP70 activates LAT.
- LAT activates PLCG1/PLCG2.
- PLCG1/PLCG2 activates Diacylglycerol.
- Diacylglycerol indirectly activates RASGRP1 group (RASGRP1, RASGRP2, RASGRP3, RASGRP4).
- RASGRP1 group activates HRAS group.
- HTR7 activates GNB1 group (GNB1, GNB2, GNB3, GNB4, GNB5, GNG2, GNG3, GNG4, GNG5, GNG7, GNG8, GNG10, GNG11, GNG14, GNG12, GNG13, GNGT1, GNGT2).
- HTR7 indirectly activates 3',5'-Cyclic AMP and Calcium cation.
- 3',5'-Cyclic AMP activates PRKACA/PRKACB.
- PRKACA/PRKACB activates RASGRF1/RASGRF2 by phosphorylation.
- RASGRF1/RASGRF2 activates HRAS group.
- GNB1 group activates RASGRF1/RASGRF2.
- Calcium cation activates CALM2 group (CALM2, CALM3, CALM1, CALML6, CALML4, 101099307 [CALM], 102902667 [CALM], 101097703 [CALM], 111556187 [CALM]).
- CALM2 group activates RASGRF1/RASGRF2.
- GTP binds HRAS group.
- SHOC2 binds HRAS group and RAF1.
- SOS1/SOS2 activates HRAS/KRAS/NRAS and MRAS.
- MRAS activates RASSF5, PIK3CD group, AFDN and RAPGEF5.
- HRAS/KRAS/NRAS activates RASSF5, TIAM1, PIK3CD group, AFDN, RAF1, BRAP, RALGDS/102899245 [RALGDS], PLCE1 and RIN1.
- RASGRP1 group activates HRAS/KRAS/NRAS.
- RASGRF1 activates HRAS/KRAS/NRAS, MRAS and RRAS.
- RRAS activates RASSF5, PIK3CD group, RAF1, RALGDS/102899245 [RALGDS], PLCE1 and RALBP1.

Genes
- EGF (493978): pro-epidermal growth factor precursor [K04357]
- TGFA (101094921): protransforming growth factor alpha isoform X1 [K08774]
- FGF1 (101082206): fibroblast growth factor 1 isoform X1 [K18496]
- FGF2 (100135772): LOW QUALITY PROTEIN: fibroblast growth factor 2 [K18497]
- FGF5 (100136904): fibroblast growth factor 5 precursor [K04358]
- FGF9 (101084335): fibroblast growth factor 9 [K04358]
- FGF17 (101090606): fibroblast growth factor 17 isoform X1 [K04358]
- FGF6 (101091459): fibroblast growth factor 6 [K04358]
- FGF16 (101084778): fibroblast growth factor 16 [K04358]
- FGF7 (101097982): fibroblast growth factor 7 isoform X1 [K04358]
- FGF18 (101098518): fibroblast growth factor 18 [K04358]
- FGF4 (111556546): fibroblast growth factor 4 [K04358]
- FGF3 (111556666): fibroblast growth factor 3 [K04358]
- FGF8 (101084652): fibroblast growth factor 8 isoform X1 [K04358]
- FGF22 (101083745): fibroblast growth factor 22 [K04358]
- FGF10 (101090489): fibroblast growth factor 10 [K04358]
- FGF20 (101083766): fibroblast growth factor 20 [K04358]
- FGF19 (101087099): fibroblast growth factor 19 [K22603]
- FGF21 (101080595): fibroblast growth factor 21 [K22429]
- FGF23 (101100063): fibroblast growth factor 23 [K22428]
- NGF (100144611): beta-nerve growth factor [K02582]
- BDNF (493690): brain-derived neurotrophic factor precursor [K04355]
- NTF3 (493963): neurotrophin-3 precursor [K04356]
- NTF4 (101100428): neurotrophin-4 [K12457]
- INS (493804): insulin precursor [K04526]
- IGF1 (101101237): insulin-like growth factor I isoform X3 [K05459]
- IGF2 (101093644): insulin-like growth factor II isoform X3 [K13769]
- PDGFA (101087287): platelet-derived growth factor subunit A isoform X1 [K04359]
- PDGFB (100135774): platelet-derived growth factor subunit B isoform X4 [K17386]
- PDGFC (101088742): LOW QUALITY PROTEIN: platelet-derived growth factor C [K05450]
- PDGFD (101084984): platelet-derived growth factor D isoform X1 [K05450]
- CSF1 (101091467): macrophage colony-stimulating factor 1 isoform X1 [K05453]
- KITLG (493937): kit ligand precursor [K05461]
- FLT3LG (493796): fms related tyrosine kinase 3 ligand precursor [K05454]
- VEGFA (493845): vascular endothelial growth factor A precursor [K05448]
- VEGFB (101092465): vascular endothelial growth factor B isoform X1 [K16858]
- PGF (101095904): placenta growth factor isoform X2 [K16859]
- VEGFD (493703): vascular endothelial growth factor D [K05449]
- VEGFC (101085368): vascular endothelial growth factor C [K05449]
- HGF (493705): hepatocyte growth factor precursor [K05460]
- ANGPT1 (101087130): angiopoietin-1 isoform X1 [K05465]
- ANGPT2 (102901787): angiopoietin-2 isoform X1 [K05466]
- ANGPT4 (101091274): angiopoietin-4 isoform X1 [K05467]
- EFNA5 (101085951): ephrin-A5 isoform X1 [K05462]
- EFNA1 (101094570): ephrin-A1 isoform X1 [K05462]
- EFNA3 (101094822): ephrin-A3 [K05462]
- EFNA2 (111557556): ephrin-A2 [K05462]
- EFNA4 (101095077): ephrin-A4 isoform X1 [K05462]
- EGFR (100510799): epidermal growth factor receptor isoform X1 [K04361; EC 2.7.10.1]
- FGFR1 (101086055): fibroblast growth factor receptor 1 isoform X3 [K04362; EC 2.7.10.1]
- FGFR2 (101095198): fibroblast growth factor receptor 2 isoform X6 [K05093; EC 2.7.10.1]
- FGFR3 (100141386): fibroblast growth factor receptor 3 isoform X1 [K05094; EC 2.7.10.1]
- FGFR4 (101100864): fibroblast growth factor receptor 4 isoform X1 [K05095; EC 2.7.10.1]
- NGFR (101101519): LOW QUALITY PROTEIN: tumor necrosis factor receptor superfamily member 16 [K02583]
- NTRK1 (101081603): high affinity nerve growth factor receptor [K03176; EC 2.7.10.1]
- NTRK2 (101101347): BDNF/NT-3 growth factors receptor isoform X1 [K04360; EC 2.7.10.1]
- INSR (100127108): insulin receptor isoform X1 [K04527; EC 2.7.10.1]
- IGF1R (100500937): insulin-like growth factor 1 receptor isoform X1 [K05087; EC 2.7.10.1]
- PDGFRA (101090765): platelet-derived growth factor receptor alpha [K04363; EC 2.7.10.1]
- PDGFRB (101084600): platelet-derived growth factor receptor beta isoform X1 [K05089; EC 2.7.10.1]
- CSF1R (493706): macrophage colony-stimulating factor 1 receptor precursor [K05090; EC 2.7.10.1]
- KIT (493766): mast/stem cell growth factor receptor Kit precursor [K05091; EC 2.7.10.1]
- FLT3 (101099264): receptor-type tyrosine-protein kinase FLT3 [K05092; EC 2.7.10.1]
- FLT1 (101088292): vascular endothelial growth factor receptor 1 isoform X1 [K05096; EC 2.7.10.1]
- FLT4 (101094727): vascular endothelial growth factor receptor 3 isoform X1 [K05097; EC 2.7.10.1]
- KDR (101090260): vascular endothelial growth factor receptor 2 [K05098; EC 2.7.10.1]
- MET (493669): hepatocyte growth factor receptor precursor [K05099; EC 2.7.10.1]
- TEK (101091977): angiopoietin-1 receptor isoform X1 [K05121; EC 2.7.10.1]
- EPHA2 (101085481): LOW QUALITY PROTEIN: ephrin type-A receptor 2 [K05103; EC 2.7.10.1]
- GRB2 (101099916): growth factor receptor-bound protein 2 isoform X1 [K04364]
- GAB1 (101088326): GRB2-associated-binding protein 1 isoform X4 [K09593]
- GAB2 (101101410): GRB2-associated-binding protein 2 isoform X2 [K08091]
- SHC1 (101092911): LOW QUALITY PROTEIN: SHC-transforming protein 1 [K06279]
- SHC2 (101083489): SHC-transforming protein 2 isoform X1 [K17447]
- SHC3 (101095865): SHC-transforming protein 3 [K17448]
- SHC4 (101099050): SHC-transforming protein 4 [K17449]
- PTPN11 (101085500): tyrosine-protein phosphatase non-receptor type 11 isoform X1 [K07293; EC 3.1.3.48]
- SOS1 (101098862): son of sevenless homolog 1 isoform X1 [K03099]
- SOS2 (101088847): LOW QUALITY PROTEIN: son of sevenless homolog 2 [K03099]
- PLCG1 (101092925): 1-phosphatidylinositol 4,5-bisphosphate phosphodiesterase gamma-1 isoform X1 [K01116; EC 3.1.4.11]
- PLCG2 (101080675): 1-phosphatidylinositol 4,5-bisphosphate phosphodiesterase gamma-2 [K05859; EC 3.1.4.11]
- RASGRP1 (101093110): RAS guanyl-releasing protein 1 isoform X1 [K04350]
- RASGRP2 (101094450): RAS guanyl-releasing protein 2 isoform X1 [K12361]
- RASGRP3 (101085456): ras guanyl-releasing protein 3 isoform X1 [K12362]
- RASGRP4 (101094467): RAS guanyl-releasing protein 4 isoform X1 [K12363]
- 111559549: uncharacterized protein LOC111559549 [K10785]
- ZAP70 (101097059): tyrosine-protein kinase ZAP-70 isoform X2 [K07360; EC 2.7.10.2]
- LAT (101093319): linker for activation of T-cells family member 1 isoform X1 [K07362]
- HTR7 (101092146): 5-hydroxytryptamine receptor 7 isoform X3 [K04163]
- GNB1 (101086580): guanine nucleotide-binding protein G(I)/G(S)/G(T) subunit beta-1 [K04536]
- GNB2 (101093317): guanine nucleotide-binding protein G(I)/G(S)/G(T) subunit beta-2 [K04537]
- GNB3 (101084799): LOW QUALITY PROTEIN: guanine nucleotide-binding protein G(I)/G(S)/G(T) subunit beta-3 [K07825]
- GNB4 (101091855): guanine nucleotide-binding protein subunit beta-4 [K04538]
- GNB5 (101081809): guanine nucleotide-binding protein subunit beta-5 isoform X1 [K04539]
- GNG2 (101097491): guanine nucleotide-binding protein G(I)/G(S)/G(O) subunit gamma-2 [K07826]
- GNG3 (101091560): guanine nucleotide-binding protein G(I)/G(S)/G(O) subunit gamma-3 [K04540]
- GNG4 (101081928): guanine nucleotide-binding protein G(I)/G(S)/G(O) subunit gamma-4 isoform X1 [K04541]
- GNG5 (111561761): guanine nucleotide-binding protein G(I)/G(S)/G(O) subunit gamma-5 [K04542]
- GNG7 (101088219): guanine nucleotide-binding protein G(I)/G(S)/G(O) subunit gamma-7 [K04543]
- GNG8 (101090817): guanine nucleotide-binding protein G(I)/G(S)/G(O) subunit gamma-8 isoform X2 [K04544]
- GNG10 (111557526): guanine nucleotide-binding protein G(I)/G(S)/G(O) subunit gamma-10 [K04545]
- GNG11 (101088915): guanine nucleotide-binding protein G(I)/G(S)/G(O) subunit gamma-11 [K04546]
- GNG14 (101084346): putative guanine nucleotide-binding protein G(I)/G(S)/G(O) subunit gamma-14 [K04347]
- GNG12 (101089378): guanine nucleotide-binding protein G(I)/G(S)/G(O) subunit gamma-12 [K04347]
- GNG13 (101086526): guanine nucleotide-binding protein G(I)/G(S)/G(O) subunit gamma-13 [K04547]
- GNGT1 (101088476): guanine nucleotide-binding protein G(T) subunit gamma-T1 [K04548]
- GNGT2 (101096184): guanine nucleotide-binding protein G(I)/G(S)/G(O) subunit gamma-T2 [K04549]
- PRKACA (101090494): cAMP-dependent protein kinase catalytic subunit alpha isoform X3 [K04345; EC 2.7.11.11]
- PRKACB (101095353): cAMP-dependent protein kinase catalytic subunit beta isoform X1 [K04345; EC 2.7.11.11]
- RASGRF1 (101092941): ras-specific guanine nucleotide-releasing factor 1 isoform X1 [K04349]
- RASGRF2 (101091172): ras-specific guanine nucleotide-releasing factor 2 isoform X1 [K12326]
- GRIN1 (101082021): glutamate receptor ionotropic, NMDA 1 isoform X1 [K05208]
- GRIN2A (101086110): glutamate receptor ionotropic, NMDA 2A [K05209]
- GRIN2B (101094356): glutamate receptor ionotropic, NMDA 2B [K05210]
- CALM2 (101081534): calmodulin-2 [K02183]
- 101099307: calmodulin-like protein 3 [K02183]
- 102902667: calmodulin-like [K02183]
- CALM3 (101091063): calmodulin-3 isoform X1 [K02183]
- 101097703: calmodulin-alpha-like [K02183]
- CALM1 (101094679): calmodulin-1 [K02183]
- 111556187: calmodulin-like protein 4 [K02183]
- CALML6 (101086824): calmodulin-like protein 6 isoform X1 [K02183]
- CALML4 (101100214): calmodulin-like protein 4 isoform X1 [K02183]
- HRAS (751103): GTPase HRas isoform X1 [K02833]
- KRAS (751104): GTPase KRas [K07827]
- NRAS (751105): GTPase NRas [K07828]
- MRAS (101092784): ras-related protein M-Ras isoform X2 [K07831]
- RRAS (101096187): ras-related protein R-Ras isoform X1 [K07829]
- RRAS2 (101094623): ras-related protein R-Ras2 isoform X2 [K07830]
- NF1 (101092407): neurofibromin isoform X1 [K08052]
- RASA1 (101095151): ras GTPase-activating protein 1 [K04352]
- RASA2 (101098329): ras GTPase-activating protein 2 isoform X1 [K08053]
- RASA3 (101092578): ras GTPase-activating protein 3 [K12380]
- RASA4B (101091420): ras GTPase-activating protein 4B isoform X1 [K17630]
- SYNGAP1 (101092938): ras/Rap GTPase-activating protein SynGAP isoform X2 [K17631]
- RASAL1 (101088621): rasGAP-activating-like protein 1 isoform X1 [K17632]
- RASAL2 (101100534): ras GTPase-activating protein nGAP isoform X7 [K17633]
- RASAL3 (101090495): RAS protein activator like-3 [K17634]
- RASSF1 (101094657): ras association domain-containing protein 1 isoform X3 [K09850]
- RASSF5 (101089486): ras association domain-containing protein 5 isoform X1 [K08015]
- STK4 (101091185): serine/threonine-protein kinase 4 [K04411]
- TIAM1 (101094530): T-lymphoma invasion and metastasis-inducing protein 1 isoform X1 [K05731]
- RAC1 (101101277): ras-related C3 botulinum toxin substrate 1 isoform X1 [K04392]
- RAC2 (101096744): ras-related C3 botulinum toxin substrate 2 isoform X1 [K07860]
- RAC3 (101080496): ras-related C3 botulinum toxin substrate 3 isoform X1 [K07861]
- PAK1 (101087171): serine/threonine-protein kinase PAK 1 [K04409; EC 2.7.11.1]
- PAK2 (101082845): serine/threonine-protein kinase PAK 2 [K04410; EC 2.7.11.1]
- PAK3 (101092248): serine/threonine-protein kinase PAK 3 isoform X1 [K05733; EC 2.7.11.1]
- PAK4 (101098348): serine/threonine-protein kinase PAK 4 isoform X1 [K05734; EC 2.7.11.1]
- PAK5 (101091011): serine/threonine-protein kinase PAK 5 [K05736; EC 2.7.11.1]
- PAK6 (101091201): serine/threonine-protein kinase PAK 6 isoform X2 [K05735; EC 2.7.11.1]
- RHOA (101084011): transforming protein RhoA [K04513]
- PIK3CD (101094274): phosphatidylinositol 4,5-bisphosphate 3-kinase catalytic subunit delta isoform isoform X1 [K00922; EC 2.7.1.153]
- PIK3CB (101091892): LOW QUALITY PROTEIN: phosphatidylinositol 4,5-bisphosphate 3-kinase catalytic subunit beta isoform [K00922; EC 2.7.1.153]
- PIK3CA (101097413): phosphatidylinositol 4,5-bisphosphate 3-kinase catalytic subunit alpha isoform [K00922; EC 2.7.1.153]
- PIK3R1 (100271864): phosphatidylinositol 3-kinase regulatory subunit alpha isoform X3 [K02649]
- PIK3R3 (101093286): phosphatidylinositol 3-kinase regulatory subunit gamma isoform X1 [K02649]
- PIK3R2 (101093586): phosphatidylinositol 3-kinase regulatory subunit beta [K02649]
- AKT1 (101087931): RAC-alpha serine/threonine-protein kinase [K04456; EC 2.7.11.1]
- AKT3 (101092818): RAC-gamma serine/threonine-protein kinase isoform X2 [K04456; EC 2.7.11.1]
- AKT2 (100499544): RAC-beta serine/threonine-protein kinase isoform X1 [K04456; EC 2.7.11.1]
- IKBKG (101086544): NF-kappa-B essential modulator isoform X1 [K07210]
- CHUK (101095617): inhibitor of nuclear factor kappa-B kinase subunit alpha isoform X1 [K04467; EC 2.7.11.10]
- IKBKB (100142682): inhibitor of nuclear factor kappa-B kinase subunit beta isoform X2 [K07209; EC 2.7.11.10]
- NFKB1 (100142683): nuclear factor NF-kappa-B p105 subunit isoform X1 [K02580]
- RELA (101096604): transcription factor p65 [K04735]
- BAD (768269): bcl2-associated agonist of cell death [K02158]
- BCL2L1 (493701): bcl-2-like protein 1 [K04570]
- FOXO4 (101089987): forkhead box protein O4 [K12358]
- FASLG (493945): tumor necrosis factor ligand superfamily member 6 [K04389]
- RALGAPA1 (101084885): LOW QUALITY PROTEIN: ral GTPase-activating protein subunit alpha-1 [K25768]
- RALGAPA2 (101083671): ral GTPase-activating protein subunit alpha-2 isoform X5 [K25768]
- RALGAPB (101097385): ral GTPase-activating protein subunit beta isoform X6 [K25769]
- RALGDS (101090558): ral guanine nucleotide dissociation stimulator isoform X2 [K08732]
- 102899245: ral guanine nucleotide dissociation stimulator-like [K08732]
- RGL1 (101090074): ral guanine nucleotide dissociation stimulator-like 1 isoform X1 [K17635]
- RGL2 (111556165): LOW QUALITY PROTEIN: ral guanine nucleotide dissociation stimulator-like 2 [K17636]
- RGL2 (101088748): ral guanine nucleotide dissociation stimulator-like 2 [K17636]
- RALA (101091003): ras-related protein Ral-A [K07834]
- RALB (101080471): ras-related protein Ral-B [K07835]
- PLD1 (101084052): phospholipase D1 isoform X3 [K01115; EC 3.1.4.4]
- PLD2 (101092214): phospholipase D2 [K01115; EC 3.1.4.4]
- EXOC2 (101089188): exocyst complex component 2 [K17637]
- TBK1 (101091955): serine/threonine-protein kinase TBK1 isoform X1 [K05410; EC 2.7.11.10]
- REL (101099543): proto-oncogene c-Rel [K09254]
- MAPK8 (101091310): mitogen-activated protein kinase 8 isoform X1 [K04440; EC 2.7.11.24]
- MAPK10 (101101463): mitogen-activated protein kinase 10 isoform X1 [K04440; EC 2.7.11.24]
- MAPK9 (101084765): mitogen-activated protein kinase 9 isoform X1 [K04440; EC 2.7.11.24]
- RALBP1 (101082017): ralA-binding protein 1 [K08773]
- CDC42 (101094772): cell division control protein 42 homolog isoform X1 [K04393]
- AFDN (101081386): afadin isoform X1 [K05702]
- SHOC2 (101094210): leucine-rich repeat protein SHOC-2 [K19613]
- RAF1 (101096047): RAF proto-oncogene serine/threonine-protein kinase isoform X2 [K04366; EC 2.7.11.1]
- MAP2K1 (101081387): dual specificity mitogen-activated protein kinase kinase 1 isoform X2 [K04368; EC 2.7.12.2]
- MAP2K2 (101100281): dual specificity mitogen-activated protein kinase kinase 2 isoform X1 [K04369; EC 2.7.12.2]
- MAPK1 (101087614): mitogen-activated protein kinase 1 [K04371; EC 2.7.11.24]
- MAPK3 (101087958): mitogen-activated protein kinase 3 [K04371; EC 2.7.11.24]
- ADPRH (101101581): ADP-ribosylarginine hydrolase isoform X6 [K13618; EC 3.1.1.111]
- 101091384: group IIE secretory phospholipase A2 [K01047; EC 3.1.1.4]
- PLA2G2D (101091639): group IID secretory phospholipase A2 [K01047; EC 3.1.1.4]
- PLA2G2F (101091884): group IIF secretory phospholipase A2 [K01047; EC 3.1.1.4]
- PLA2G12B (101083969): group XIIB secretory phospholipase A2-like protein isoform X1 [K01047; EC 3.1.1.4]
- PLA2G5 (101091796): calcium-dependent phospholipase A2 isoform X2 [K01047; EC 3.1.1.4]
- PLA2G3 (101096267): group 3 secretory phospholipase A2 isoform X1 [K01047; EC 3.1.1.4]
- PLA2G1B (101095522): phospholipase A2 [K01047; EC 3.1.1.4]
- PLA2G10 (101081105): group 10 secretory phospholipase A2 [K01047; EC 3.1.1.4]
- PLA2G2C (101092035): LOW QUALITY PROTEIN: putative inactive group IIC secretory phospholipase A2 [K01047; EC 3.1.1.4]
- PLA2G4E (101082828): cytosolic phospholipase A2 epsilon isoform X1 [K16342; EC 3.1.1.4]
- PLA2G4A (101082033): cytosolic phospholipase A2 isoform X1 [K16342; EC 3.1.1.4]
- 101083342: cytosolic phospholipase A2 beta isoform X1 [K16342; EC 3.1.1.4]
- PLA2G4F (101082574): cytosolic phospholipase A2 zeta isoform X1 [K16342; EC 3.1.1.4]
- PLA2G4D (101082829): cytosolic phospholipase A2 delta [K16342; EC 3.1.1.4]
- PLA2G6 (101095350): 85/88 kDa calcium-independent phospholipase A2 isoform X1 [K16343; EC 3.1.1.4]
- PLAAT3 (101090719): HRAS-like suppressor 3 isoform X2 [K16817; EC 3.1.1.32, 3.1.1.4]
- ELK1 (101095156): ETS domain-containing protein Elk-1 isoform X1 [K04375]
- ETS1 (101090461): protein C-ets-1 isoform X1 [K02678]
- ETS2 (101080565): protein C-ets-2 [K21932]
- BRAP (101082014): BRCA1-associated protein [K10632; EC 2.3.2.27]
- KSR1 (101092156): kinase suppressor of Ras 1 isoform X9 [K14958]
- KSR2 (101091904): kinase suppressor of Ras 2 [K18529; EC 2.7.11.1]
- RAPGEF5 (101088478): rap guanine nucleotide exchange factor 5 isoform X1 [K08019]
- RAP1A (101094942): ras-related protein Rap-1A isoform X1 [K04353]
- RAP1B (101095993): LOW QUALITY PROTEIN: ras-related protein Rap-1b [K07836]
- PLCE1 (101088695): 1-phosphatidylinositol 4,5-bisphosphate phosphodiesterase epsilon-1 isoform X1 [K05860; EC 3.1.4.11]
- PRKCA (101086433): protein kinase C alpha type isoform X1 [K02677; EC 2.7.11.13]
- PRKCB (101088970): protein kinase C beta type isoform X3 [K19662; EC 2.7.11.13]
- PRKCG (101082196): protein kinase C gamma type [K19663; EC 2.7.11.13]
- RIN1 (101084059): ras and Rab interactor 1 [K17638]
- ABL1 (101087622): tyrosine-protein kinase ABL1 isoform X1 [K06619; EC 2.7.10.2]
- ABL2 (101080757): LOW QUALITY PROTEIN: Abelson tyrosine-protein kinase 2 [K08887; EC 2.7.10.2]
- RAB5A (101099995): ras-related protein Rab-5A [K07887]
- RAB5B (101093783): ras-related protein Rab-5B [K07888]
- RAB5C (101094966): ras-related protein Rab-5C [K07889]
- ARF6 (101093695): ADP-ribosylation factor 6 [K07941]

Compounds on the reference map, across all species
GDP; GTP; Calcium cation; Diacylglycerol; 3',5'-Cyclic AMP; D-myo-Inositol 1,4,5-trisphosphate; Phosphatidylinositol-3,4,5-trisphosphate

This pathway is Ras signaling pathway - Felis catus (domestic cat).
KEGG pathway fca04014
Class: Environmental Information Processing > Signal transduction

The Ras proteins are GTPases that function as molecular switches for signaling pathways regulating cell proliferation, survival, growth, migration, differentiation or cytoskeletal dynamism. Ras proteins transduce signals from extracellular growth factors by cycling between inactive GDP-bound and active GTP-bound states. The exchange of GTP for GDP on RAS is regulated by guanine nucleotide exchange factors (GEFs) and GTPase-activating proteins (GAPs). Activated RAS (RAS-GTP) regulates multiple cellular functions through effectors including Raf, phosphatidylinositol 3-kinase (PI3K) and Ral guanine nucleotide-dissociation stimulator (RALGDS).

Related pathways
- MAPK signaling pathway; Rap1 signaling pathway; Calcium signaling pathway; Endocytosis; PI3K-Akt signaling pathway; T cell receptor signaling pathway; Long-term potentiation; Regulation of actin cytoskeleton

References
- Karnoub AE and Weinberg RA. Ras oncogenes: split personalities. Nat Rev Mol Cell Biol 9:517-31 (2008) doi:10.1038/nrm2438
- Malumbres M and Barbacid M. RAS oncogenes: the first 30 years. Nat Rev Cancer 3:459-65 (2003) doi:10.1038/nrc1097
- Cox AD and Der CJ. Ras history: The saga continues. Small GTPases 1:2-27 (2010) doi:10.4161/sgtp.1.1.12178
- Cox AD and Der CJ. Ras family signaling: therapeutic targeting. Cancer Biol Ther 1:599-606 (2002) doi:10.4161/cbt.306
- Rajalingam K et al. Ras oncogenes and their downstream targets. Biochim Biophys Acta 1773:1177-95 (2007) doi:10.1016/j.bbamcr.2007.01.012
- Schubbert S et al. Hyperactive Ras in developmental disorders and cancer. Nat Rev Cancer 7:295-308 (2007) doi:10.1038/nrc2109
- Poulogiannis G et al. RAS signalling in the colorectum in health and disease. Cell Commun Adhes 19:1-9 (2012) doi:10.3109/15419061.2011.649380
- Berndt N et al. Targeting protein prenylation for cancer therapy. Nat Rev Cancer 11:775-91 (2011) doi:10.1038/nrc3151
- Overmeyer JH and Maltese WA. Death pathways triggered by activated Ras in cancer cells. Front Biosci (Landmark Ed) 16:1693-713 (2011) doi:10.2741/3814
- Rodriguez-Viciana P et al. Cancer targets in the Ras pathway. Cold Spring Harb Symp Quant Biol 70:461-7 (2005) doi:10.1101/sqb.2005.70.044
- Cox AD and Der CJ. The dark side of Ras: regulation of apoptosis. Oncogene 22:8999-9006 (2003) doi:10.1038/sj.onc.1207111
- Braun BS and Shannon K. Targeting Ras in myeloid leukemias. Clin Cancer Res 14:2249-52 (2008) doi:10.1158/1078-0432.CCR-07-1005
- Pino MS and Chung DC. The chromosomal instability pathway in colon cancer. Gastroenterology 138:2059-72 (2010) doi:10.1053/j.gastro.2009.12.065
- Schrader JW et al. Activation of small GTPases of the Ras and Rho family by growth factors active on mast cells. Mol Immunol 38:1181-6 (2002) doi:10.1016/S0161-5890(02)00060-3
- Ahearn IM et al. Regulating the regulator: post-translational modification of RAS. Nat Rev Mol Cell Biol 13:39-51 (2012) doi:10.1038/nrm3255
- Ehrhardt GR et al. A novel potential effector of M-Ras and p21 Ras negatively regulates p21 Ras-mediated gene induction and cell growth. Oncogene 20:188-97 (2001) doi:10.1038/sj.onc.1204053
- Goldfinger LE et al. RLIP76 (RalBP1) is an R-Ras effector that mediates adhesion-dependent Rac activation and cell migration. J Cell Biol 174:877-88 (2006) doi:10.1083/jcb.200603111
- Kortum RL et al. Ras and extracellular signal-regulated kinase signaling in thymocytes and T cells. Trends Immunol 34:259-68 (2013) doi:10.1016/j.it.2013.02.004
- Roberts DM et al. A vascular gene trap screen defines RasGRP3 as an angiogenesis-regulated gene required for the endothelial response to phorbol esters. Mol Cell Biol 24:10515-28 (2004) doi:10.1128/MCB.24.24.10515-10528.2004
- Reuther GW and Der CJ. The Ras branch of small GTPases: Ras family members don't fall far from the tree. Curr Opin Cell Biol 12:157-65 (2000) doi:10.1016/S0955-0674(99)00071-X
- Fernandez-Medarde A and Santos E. The RasGrf family of mammalian guanine nucleotide exchange factors. Biochim Biophys Acta 1815:170-88 (2011) doi:10.1016/j.bbcan.2010.11.001
- Iwashita S and Song SY. RasGAPs: a crucial regulator of extracellular stimuli for homeostasis of cellular functions. Mol Biosyst 4:213-22 (2008) doi:10.1039/b716357f
- Ory S and Morrison DK. Signal transduction: implications for Ras-dependent ERK signaling. Curr Biol 14:R277-8 (2004) doi:10.1016/j.cub.2004.03.023
- Matheny SA and White MA. Signaling threshold regulation by the Ras effector IMP. J Biol Chem 284:11007-11 (2009) doi:10.1074/jbc.R800082200
- Lemmon MA and Schlessinger J. Cell signaling by receptor tyrosine kinases. Cell 141:1117-34 (2010) doi:10.1016/j.cell.2010.06.011
- Skaper SD. The neurotrophin family of neurotrophic factors: an overview. Methods Mol Biol 846:1-12 (2012) doi:10.1007/978-1-61779-536-7_1
- Apken LH and Oeckinghaus A. The RAL signaling network: Cancer and beyond. Int Rev Cell Mol Biol 361:21-105 (2021) doi:10.1016/bs.ircmb.2020.10.005
